Coenzyme metabolism > FMN/FAD biosynthesis > FAD synthetase (RibF)
Fragaria vesca, MapMan bin assignment (PLAZA 5.0)

Identifier: 7.10.11
Parent bin: Coenzyme metabolism > FMN/FAD biosynthesis

Genes assigned to this bin (1):
- FvH4_4g37140
